Teichoic acid biosynthesis - Kosakonia pseudosacchari
KEGG pathway kpse00552
Organism: Kosakonia pseudosacchari (Prokaryotes > Bacteria > Enterobacteria > Kosakonia)
Derived from the reference map by orthology, which does not show that the pathway is active here.
Class: Metabolism > Glycan biosynthesis and metabolism

Teichoic acids (TAs) are a class of cell surface glycopolymers found in the cell wall of Gram-positive bacteria. They are anionic polymers consisting of glycerol phosphate (GroP) or ribitol phosphate (RboP) repeat units linked by phosphodiester bonds. There are two types of teichoic acids: wall teichoic acid (WTA), which is attached to peptidoglycan by a disaccharide linkage unit, and lipoteichoic acid (LTA), which is attached to the plasma membrane by the Glc-DAG anchor. The repat units of both WTA and LTA may further be modified by glycosyl residues and/or D-alanine esters, generating structural variations.

Reactions:
  di-trans,poly-cis-Undecaprenyl diphosphate => di-trans,poly-cis-Undecaprenyl phosphate. di-trans,poly-cis-Undecaprenyl diphosphate + H2O <=> di-trans,poly-cis-Undecaprenyl phosphate + Orthophosphate (R05627, EC 3.6.1.27). Catalysed by undecaprenyl-diphosphatase: bacA (IP581_19810); undecaprenyl-diphosphatase: ybjG (IP581_07410).
  D-Alanine + (DAG)1 (Glc)2 (GlcNAc)1 (Gro)2 (*)1 (P)2 => (Ala)1 (DAG)1 (Glc)2 (GlcNAc)1 (Gro)2 (*)1 (P)2. ATP + D-Alanine + G13185 <=> AMP + Diphosphate + G13186 (R12812, EC 6.1.1.13). Catalysed by D-alanine--poly(phosphoribitol) ligase subunit 1: IP581_09680; D-alanine--poly(phosphoribitol) ligase subunit 2: IP581_09675.
  D-Alanine + (DAG)1 (Gal)2 (Glc)1 (Gro)2 (*)1 (P)2 => (Ala)1 (DAG)1 (Gal)2 (Glc)1 (Gro)2 (*)1 (P)2. ATP + D-Alanine + G13192 <=> AMP + Diphosphate + G13193 (R12904, EC 6.1.1.13). Catalysed by D-alanine--poly(phosphoribitol) ligase subunit 1: IP581_09680; D-alanine--poly(phosphoribitol) ligase subunit 2: IP581_09675.
  UDP-N-acetyl-D-glucosamine + di-trans,poly-cis-Undecaprenyl phosphate => N-Acetyl-alpha-D-glucosaminyl-diphospho-ditrans,octacis-undecaprenol. UDP-N-acetyl-D-glucosamine + di-trans,poly-cis-Undecaprenyl phosphate <=> N-Acetyl-alpha-D-glucosaminyl-diphospho-ditrans,octacis-undecaprenol + UMP (R12859, EC 2.7.8.33). Catalysed by UDP-GlcNAc:undecaprenyl-phosphate/decaprenyl-phosphate GlcNAc-1-phosphate transferase: wecA (IP581_00735).
  D-Alanine + alpha-Glycosylated WTA => (Ala)1 (Glc)1 (GlcNAc)1 (Gro)2 (ManNAc)1 (*)1 (P)2 (PP-Und)1. ATP + D-Alanine + alpha-Glycosylated WTA <=> AMP + Diphosphate + G13180 (R12863, EC 6.1.1.13). Catalysed by D-alanine--poly(phosphoribitol) ligase subunit 1: IP581_09680; D-alanine--poly(phosphoribitol) ligase subunit 2: IP581_09675.
  D-Alanine + beta-Glycosylated WTA => (Ala)1 (Glc)1 (GlcNAc)1 (Gro)1 (ManNAc)1 (Rib-ol)2 (*)1 (P)3 (PP-Und)1. ATP + D-Alanine + beta-Glycosylated WTA <=> AMP + Diphosphate + G13171 (R12867, EC 6.1.1.13). Catalysed by D-alanine--poly(phosphoribitol) ligase subunit 1: IP581_09680; D-alanine--poly(phosphoribitol) ligase subunit 2: IP581_09675.
  D-Alanine + alpha-O-GlcNAcylated WTA => (Ala)1 (GlcNAc)2 (Gro)2 (ManNAc)1 (Rib-ol)1 (*)1 (P)3 (PP-Und)1. ATP + D-Alanine + alpha-O-GlcNAcylated WTA <=> AMP + Diphosphate + G13175 (R12871, EC 6.1.1.13). Catalysed by D-alanine--poly(phosphoribitol) ligase subunit 1: IP581_09680; D-alanine--poly(phosphoribitol) ligase subunit 2: IP581_09675.
  D-Alanine + beta-O-GlcNAcylated WTA => (Ala)1 (GlcNAc)2 (Gro)2 (ManNAc)1 (Rib-ol)1 (*)1 (P)3 (PP-Und)1. ATP + D-Alanine + beta-O-GlcNAcylated WTA <=> AMP + Diphosphate + G13177 (R12873, EC 6.1.1.13). Catalysed by D-alanine--poly(phosphoribitol) ligase subunit 1: IP581_09680; D-alanine--poly(phosphoribitol) ligase subunit 2: IP581_09675.
  D-Alanine + (GlcNAc)2 (Gro)2 (ManNAc)1 (Rib-ol)1 (*)1 (P)3 (PP-Und)1 => (Ala)1 (GlcNAc)2 (Gro)2 (ManNAc)1 (Rib-ol)1 (*)1 (P)3 (PP-Und)1. ATP + D-Alanine + G13178 <=> AMP + Diphosphate + G13179 (R12875, EC 6.1.1.13). Catalysed by D-alanine--poly(phosphoribitol) ligase subunit 1: IP581_09680; D-alanine--poly(phosphoribitol) ligase subunit 2: IP581_09675.
